A KEGG organism pathway
Organism: Dipodomys merriami (Merriam's kangaroo rat) (Eukaryotes > Animals > Mammals > Rodents)
The steps and any description are KEGG's general ones. This genome's genes are matched to them by orthology.
Only part of this genome's gene assignments is listed here.

Interactions and regulation (reference wiring, genes placed by orthology):
  Key: -> activation, -| inhibition, => induced expression, =| repressed expression, --- binding, -+- dissociation, ..> indirect effect, -/- lost interaction, ... state change.
  Ptprc -> Lck; Fyn (dephosphorylation)
  Fyn -> Lck; Zap70/138807808 [ZAP70] (phosphorylation)
  Lck -> Zap70/138807808 [ZAP70] (phosphorylation)
  Zap70/138807808 [ZAP70] --- Cd247; Dlg1
  Zap70/138807808 [ZAP70] -> Mapk12/Mapk13/Mapk14 (phosphorylation)
  Cd247 --- Fyn (phosphorylation)
  Dlg1 --- Mapk12/Mapk13/Mapk14
  Mapk12/Mapk13/Mapk14 -> Nfatc2/Nfatc1 (indirect effect)
  Nfatc2/Nfatc1 => Il2; 138808023 [IL4]; Il5/138808224 [IL5]; Il10; Ifng; Csf2/138827149 [CSF2]; Tnf; Cdk4
  138804588 [CD8B] --- Lck
  Nck1 -> Pak1 group (Pak1, Pak2, Pak3, Pak5, Pak6) (phosphorylation)
  Grb2 -> Sos1/Sos2
  Sos1/Sos2 -> Rasgrp1
  Rasgrp1 -> Hras group (Hras, Kras, Nras, 138818570 [HRAS])
  Hras group ..> Fos/Jun
  Hras group -> 138824822 [RAF1]
  138824822 [RAF1] -> Map2k1 (phosphorylation)
  Map2k1 -> Mapk1/138841723 [ERK] (phosphorylation)
  Mapk1/138841723 [ERK] -> Fos/Jun (phosphorylation)
  Fos/Jun => Il2; 138808023 [IL4]; Il5/138808224 [IL5]; Il10; Ifng; Csf2/138827149 [CSF2]; Tnf; Cdk4
  Itk/Tec -> Vav3/Vav1/Vav2; Plcg1 (phosphorylation)
  Vav3/Vav1/Vav2 -> Cdc42
  Plcg1 is linked to Rasgrp1 via Diacylglycerol
  Plcg1 -> D-myo-Inositol 1,4,5-trisphosphate
  Calcium cation -> Ppp3cc group (Ppp3cc, Ppp3cb, Ppp3ca, Ppp3r1, Ppp3r2)
  Ppp3cc group -> Nfatc2/Nfatc1 (dephosphorylation)
  Pdcd1 -> Ppp2ca group (Ppp2ca, Ppp2cb, Ppp2r1a, Ppp2r1b, Ppp2r2d, Ppp2r2a, Ppp2r2b, Ppp2r3a, Ppp2r3c, Ppp2r5c, Ppp2r5d, Ppp2r5e, Ppp2r5a, 138808184 [PPP2R2], 138826550 [PPP2R2], 138806813 [PPP2R5], 138824280 [PPP2R5])
  Ppp2ca group -| Akt3/138811222 [AKT] (dephosphorylation)
  Akt3/138811222 [AKT] -| Gsk3b (phosphorylation)
  Akt3/138811222 [AKT] -> Map3k8 (phosphorylation)
  Map3k8 -> Map3k14 (phosphorylation)
  Map3k14 -> the complex of Ikbkb + Ikbkg + Chuk (phosphorylation)
  Gsk3b -| Nfatc2/Nfatc1 (phosphorylation)
  Bcl10 --- Map3k7
  Map3k7 -> Ikbkb (phosphorylation)
  Ikbkb phosphorylates Nfkbia
  Nfkbia -+- Nfkb1/138818806 [RELA]
  Nfkb1/138818806 [RELA] => Il2; 138808023 [IL4]; Il5/138808224 [IL5]; Il10; Ifng; Csf2/138827149 [CSF2]; Tnf; Cdk4
  the complex of Malt1 + Bcl10 + Card11 -> Ikbkg (ubiquitination)
  Map2k7 -> Map3k7; Mapk9/Mapk10/Mapk8 (phosphorylation)
  Mapk9/Mapk10/Mapk8 -> Fos/Jun (phosphorylation)
  Icos -> Cd40lg; Pik3ca group (Pik3ca, Pik3cb, Pik3cd, Pik3r3, Pik3r2, Pik3r1, 138827160 [PIK3CA_B_D])
  Pik3ca group is linked to Akt3/138811222 [AKT] via Phosphatidylinositol-3,4,5-trisphosphate
  Pik3ca group is linked to 138814630 [PDPK1] (relation type not given)
  138814630 [PDPK1] -> Akt3/138811222 [AKT] (phosphorylation)
  Cd28 -> Grb2; Pik3ca group

Genes:
  Pik3ca (138806468): phosphatidylinositol-4,5-bisphosphate 3-kinase catalytic subunit alpha/beta/delta [K00922; EC 2.7.1.153]
  Pik3cb (138816015): phosphatidylinositol-4,5-bisphosphate 3-kinase catalytic subunit alpha/beta/delta [K00922; EC 2.7.1.153]
  138827160: phosphatidylinositol-4,5-bisphosphate 3-kinase catalytic subunit alpha/beta/delta [K00922; EC 2.7.1.153]
  Pik3cd (138838149): phosphatidylinositol-4,5-bisphosphate 3-kinase catalytic subunit alpha/beta/delta [K00922; EC 2.7.1.153]
  Plcg1 (138805170): phosphatidylinositol phospholipase C, gamma-1 [K01116; EC 3.1.4.11]
  Cdk4 (138803510): cyclin-dependent kinase 4 [K02089; EC 2.7.11.22]
  Nfkb1 (138826947): nuclear factor NF-kappa-B p105 subunit [K02580]
  Pik3r3 (138803392): phosphoinositide-3-kinase regulatory subunit alpha/beta/delta [K02649]
  Pik3r2 (138817677): phosphoinositide-3-kinase regulatory subunit alpha/beta/delta [K02649]
  Pik3r1 (138832963): phosphoinositide-3-kinase regulatory subunit alpha/beta/delta [K02649]
  Hras (138813003): GTPase HRas [K02833]
  138818570: GTPase HRas [K02833]
  Gsk3b (138832329): glycogen synthase kinase 3 beta [K03083; EC 2.7.11.26]
  Sos1 (138829216): son of sevenless [K03099]
  Sos2 (138830886): son of sevenless [K03099]
  Tnf (138827774): (RefSeq) tumor necrosis factor [K03156]
  Cd40lg (138839331): (RefSeq) CD40 ligand [K03161]
  Ppp2r1a (138812712): serine/threonine-protein phosphatase 2A regulatory subunit A [K03456]
  Ppp2r1b (138838922): serine/threonine-protein phosphatase 2A regulatory subunit A [K03456]
  Ppp3cc (138823349): serine/threonine-protein phosphatase 2B catalytic subunit [K04348; EC 3.1.3.16]
  Ppp3cb (138825902): serine/threonine-protein phosphatase 2B catalytic subunit [K04348; EC 3.1.3.16]
  Ppp3ca (138826939): serine/threonine-protein phosphatase 2B catalytic subunit [K04348; EC 3.1.3.16]
  Rasgrp1 (138816186): RAS guanyl-releasing protein 1 [K04350]
  138808184: serine/threonine-protein phosphatase 2A regulatory subunit B [K04354]
  Ppp2r2d (138819858): serine/threonine-protein phosphatase 2A regulatory subunit B [K04354]
  Ppp2r2a (138823385): serine/threonine-protein phosphatase 2A regulatory subunit B [K04354]
  138826550: serine/threonine-protein phosphatase 2A regulatory subunit B [K04354]
  Ppp2r2b (138837473): serine/threonine-protein phosphatase 2A regulatory subunit B [K04354]
  Grb2 (138807343): growth factor receptor-bound protein 2 [K04364]
  138824822: RAF proto-oncogene serine/threonine-protein kinase isoform X1 [K04366; EC 2.7.11.1]
  Map2k1 (138808865): mitogen-activated protein kinase kinase 1 [K04368; EC 2.7.12.2]
  Mapk1 (138808266): mitogen-activated protein kinase 1 [K04371; EC 2.7.11.24]
  138841723: mitogen-activated protein kinase 3 [K04371; EC 2.7.11.24]
  Fos (138832169): proto-oncogene protein c-fos [K04379]
  Ppp2ca (138807917): serine/threonine-protein phosphatase 2A catalytic subunit [K04382; EC 3.1.3.16]
  Ppp2cb (138823191): serine/threonine-protein phosphatase 2A catalytic subunit [K04382; EC 3.1.3.16]
  Cdc42 (138838333): cell division control protein 42 [K04393]
  Pak1 (138836372): p21-activated kinase 1 [K04409; EC 2.7.11.1]
  Pak2 (138832253): p21-activated kinase 2 [K04410; EC 2.7.11.1]
  Map3k8 (138810866): mitogen-activated protein kinase kinase kinase 8 [K04415; EC 2.7.11.25]
  Map3k7 (138819394): mitogen-activated protein kinase kinase kinase 7 [K04427; EC 2.7.11.25]
  Map2k7 (138813871): mitogen-activated protein kinase kinase 7 [K04431; EC 2.7.12.2]
  Mapk9 (138807956): mitogen-activated protein kinase 8/9/10 (c-Jun N-terminal kinase) [K04440; EC 2.7.11.24]
  Mapk10 (138820600): mitogen-activated protein kinase 8/9/10 (c-Jun N-terminal kinase) [K04440; EC 2.7.11.24]
  Mapk8 (138825964): mitogen-activated protein kinase 8/9/10 (c-Jun N-terminal kinase) [K04440; EC 2.7.11.24]
  Mapk12 (138811934): p38 MAP kinase [K04441; EC 2.7.11.24]
  Mapk13 (138828128): p38 MAP kinase [K04441; EC 2.7.11.24]
  Mapk14 (138828129): p38 MAP kinase [K04441; EC 2.7.11.24]
  Nfatc1 (138839188): nuclear factor of activated T-cells, cytoplasmic 1 [K04446]
  Jun (138803313): transcription factor AP-1 [K04448]
  138811222: RAC-beta serine/threonine-protein kinase [K04456; EC 2.7.11.1]
  Akt3 (138841229): RAC-gamma serine/threonine-protein kinase isoform X1 [K04456; EC 2.7.11.1]
  Map3k14 (138830953): mitogen-activated protein kinase kinase kinase 14 [K04466; EC 2.7.11.25]
  Chuk (138809011): inhibitor of nuclear factor kappa-B kinase subunit alpha [K04467; EC 2.7.11.10]
  Ifng (138837762): (RefSeq) interferon gamma [K04687]
  Nfkbia (138830337): NF-kappa-B inhibitor alpha [K04734]
  138818806: transcription factor p65 isoform X1 [K04735]
  Csf2 (138808039): (RefSeq) granulocyte-macrophage colony-stimulating factor [K05427]
  138827149: granulocyte-macrophage colony-stimulating factor-like [K05427]
  Il5 (138808043): (RefSeq) interleukin-5 [K05428]
  138808224: interleukin-5-like [K05428]
  Il2 (138826807): (RefSeq) interleukin-2 [K05429]
  138808023: interleukin-4-like [K05430]
  Il10 (138841016): (RefSeq) interleukin-10 isoform X1 [K05443]
  Fyn (138828669): tyrosine-protein kinase Fyn [K05703; EC 2.7.10.2]
  Vav3 (138817360): guanine nucleotide exchange factor VAV [K05730]
  Vav1 (138817835): guanine nucleotide exchange factor VAV [K05730]
  Vav2 (138822276): guanine nucleotide exchange factor VAV [K05730]
  Pak3 (138840124): p21-activated kinase 3 [K05733; EC 2.7.11.1]
  Pak6 (138816200): p21-activated kinase 6 [K05735; EC 2.7.11.1]
  Pak5 (138816726): p21-activated kinase 5 [K05736; EC 2.7.11.1]
  Lck (138818076): lymphocyte cell-specific protein tyrosine kinase [K05856; EC 2.7.10.2]
  Ppp3r1 (138815237): serine/threonine-protein phosphatase 2B regulatory subunit [K06268]
  Ppp3r2 (138819456): serine/threonine-protein phosphatase 2B regulatory subunit [K06268]
  138814630: 3-phosphoinositide-dependent protein kinase 1 isoform X1 [K06276; EC 2.7.11.1]
  Cd247 (138835685): CD3Z antigen, zeta polypeptide [K06453]
  138804588: T-cell surface glycoprotein CD8 beta chain-like [K06459]
  Cd28 (138824704): CD28 antigen [K06470]
  Ptprc (138841209): receptor-type tyrosine-protein phosphatase C [K06478; EC 3.1.3.48]
  Ctla4 (138832359): cytotoxic T-lymphocyte-associated protein 4 [K06538]
  Icos (138824701): inducible T-cell co-stimulator [K06713]
  Pdcd1 (138824783): programmed cell death protein 1 [K06744]
  Ikbkb (138823137): inhibitor of nuclear factor kappa-B kinase subunit beta [K07209; EC 2.7.11.10]
  Ikbkg (138839958): inhibitor of nuclear factor kappa-B kinase subunit gamma [K07210]
  Zap70 (138804288): tyrosine-protein kinase ZAP-70 [K07360; EC 2.7.10.2]
  138807808: tyrosine-protein kinase ZAP-70 [K07360; EC 2.7.10.2]
  Itk (138807984): IL2-inducible T-cell kinase [K07363; EC 2.7.10.2]
  Tec (138821077): tyrosine-protein kinase Tec [K07364; EC 2.7.10.2]
  Nck1 (138816009): NCK adaptor protein 1 [K07365]
  Grap2 (138811774): GRB2-related adaptor protein 2 [K07366]
  Card11 (138834762): caspase recruitment domain-containing protein 11 [K07367]
  Bcl10 (138817073): B-cell CLL/lymphoma 10 [K07368]
  Malt1 (138831960): mucosa-associated lymphoid tissue lymphoma translocation protein 1 [K07369; EC 3.4.22.-]
  Kras (138820008): GTPase KRas [K07827]
  Nras (138816569): GTPase NRas [K07828]
  Ppp2r3a (138816002): serine/threonine-protein phosphatase 2A regulatory subunit B'' [K11583]
  Ppp2r3c (138830238): serine/threonine-protein phosphatase 2A regulatory subunit B'' [K11583]
  138806813: serine/threonine-protein phosphatase 2A regulatory subunit B' [K11584]
  Ppp2r5c (138810434): serine/threonine-protein phosphatase 2A regulatory subunit B' [K11584]
  138824280: serine/threonine-protein phosphatase 2A regulatory subunit B' [K11584]
  Ppp2r5d (138828054): serine/threonine-protein phosphatase 2A regulatory subunit B' [K11584]
  Ppp2r5e (138833749): serine/threonine-protein phosphatase 2A regulatory subunit B' [K11584]
  Ppp2r5a (138841066): serine/threonine-protein phosphatase 2A regulatory subunit B' [K11584]
  Dlg1 (138832247): disks large protein 1 [K12076]
  Nfatc2 (138805282): nuclear factor of activated T-cells, cytoplasmic 2 [K17332]

This pathway is T cell receptor signaling pathway - Dipodomys merriami (Merriam's kangaroo rat).
KEGG pathway dmer04660
Class: Organismal Systems > Immune system

Activation of T lymphocytes is a key event for an efficient response of the immune system. It requires the involvement of the T-cell receptor (TCR) as well as costimulatory molecules such as CD28. Engagement of these receptors through the interaction with a foreign antigen associated with major histocompatibility complex molecules and CD28 counter-receptors B7.1/B7.2, respectively, results in a series of signaling cascades. These cascades comprise an array of protein-tyrosine kinases, phosphatases, GTP-binding proteins and adaptor proteins that regulate generic and specialised functions, leading to T-cell proliferation, cytokine production and differentiation into effector cells.
